tRNA modification in Klebsiella variicola 342

Genome GCF_000019565.1 (Gammaproteobacteria); 42 of 67 orthologous groups present.

- DusA, tRNA-dihydrouridine synthase (COG0042; EC 1.3.1.91): KPK_RS07655 (WP_012541036.1, 310 aa), KPK_RS24840 (WP_012543189.1, 332 aa)
- MiaA, tRNA A37 N6-isopentenylltransferase MiaA (COG0324; EC 2.5.1.75): KPK_RS24170 (WP_002885652.1, 316 aa)
- MiaB, tRNA A37 methylthiotransferase MiaB (COG0621; EC 2.8.4.3): KPK_RS17525 (WP_008805799.1, 441 aa), KPK_RS18425 (WP_012542448.1, 474 aa)
- MiaE, tRNA isopentenyl-2-thiomethyl-A37 hydroxylase MiaE (COG4445): KPK_RS23725 (WP_008807125.1, 254 aa)
- TsaB, tRNA A37 threonylcarbamoyladenosine modification protein TsaB (COG1214): KPK_RS09465 (WP_008804296.1, 231 aa)
- TsaC, tRNA A37 threonylcarbamoyladenosine synthetase subunit TsaC/SUA5/YrdC (COG0009; EC 2.7.7.87): KPK_RS02125 (WP_008807062.1, 190 aa), KPK_RS15120 (WP_008807778.1, 206 aa)
- TsaD, tRNA A37 threonylcarbamoyltransferase TsaD (COG0533; EC 2.3.1.234): KPK_RS03145 (WP_008806537.1, 337 aa)
- TsaE, tRNA A37 threonylcarbamoyladenosine biosynthesis protein TsaE (COG0802): KPK_RS24185 (WP_012543113.1, 153 aa)
- TcdA, tRNA A37 threonylcarbamoyladenosine dehydratase (COG1179): KPK_RS04620 (WP_012540708.1, 269 aa)
- TrmB, tRNA G46 N7-methylase TrmB (COG0220; EC 2.1.1.33): KPK_RS03480 (WP_004205192.1, 239 aa)
- MnmA, tRNA U34 2-thiouridine synthase MnmA/TrmU, contains the PP-loop ATPase domain (COG0482; EC 2.8.1.13): KPK_RS16150 (WP_012542211.1, 368 aa)
- MnmC, tRNA U34 5-methylaminomethyl-2-thiouridine-forming methyltransferase MnmC (COG4121; EC 2.1.1.61): KPK_RS06900 (WP_012540964.1, 662 aa)
- MnmE, tRNA U34 5-carboxymethylaminomethyl modifying GTPase MnmE/TrmE (COG0486): KPK_RS26440 (WP_008806740.1, 454 aa)
- MnmG, tRNA U34 5-carboxymethylaminomethyl modifying enzyme MnmG/GidA (COG0445): KPK_RS26300 (WP_012543302.1, 629 aa)
- PcnB, tRNA nucleotidyltransferase/poly(A) polymerase (COG0617; EC 2.7.7.72): KPK_RS03205 (WP_012540537.1, 413 aa), KPK_RS21785 (WP_071582539.1, 464 aa)
- QueA, S-adenosylmethionine:tRNA-ribosyltransferase-isomerase (queuine synthetase) (COG0809; EC 2.4.99.17): KPK_RS20530 (WP_002890390.1, 354 aa)
- QueC, 7-cyano-7-deazaguanine synthase (queuosine biosynthesis) (COG0603; EC 6.3.4.20): KPK_RS20280 (WP_008805406.1, 233 aa), KPK_RS28370 (WP_012540835.1, 421 aa)
- QueD, 6-pyruvoyl-tetrahydropterin synthase (COG0720; EC 4.1.2.50): KPK_RS04845 (WP_004174641.1, 121 aa)
- QueE, 7-carboxy-7-deazaguanine synthase NrdG/QueE (COG0602; EC:4.3.99.3): KPK_RS04840 (WP_012540732.1, 223 aa), KPK_RS23785 (WP_008807134.1, 154 aa)
- QueFC, NADPH-dependent 7-cyano-7-deazaguanine reductase QueF, C-terminal domain (COG0780; EC 1.7.1.13): KPK_RS04760 (WP_008806257.1, 281 aa)
- QueG, Epoxyqueuosine reductase QueG (queuosine biosynthesis) (COG1600; EC 1.17.99.6): KPK_RS24195 (WP_012543115.1, 379 aa)
- SelU, tRNA 2-selenouridine synthase SelU, contains rhodanese domain (COG2603; EC 2.5.1.-): KPK_RS19935 (WP_012542651.1, 358 aa)
- SpoU, tRNA G18 (ribose-2'-O)-methylase SpoU (COG0566; EC 2.1.1.34): KPK_RS00475 (WP_012540297.1, 229 aa), KPK_RS05890 (WP_012540849.1, 361 aa), KPK_RS24120 (WP_008807188.1, 243 aa)
- TadA, tRNA(Arg) A34 adenosine deaminase TadA (COG0590; EC 3.5.4.33): KPK_RS05990 (WP_041165332.1, 169 aa), KPK_RS06805 (WP_012540957.1, 152 aa)
- RluF, tRNA(Tyr)-35 pseudouridylate synthase RluF (COG1187): KPK_RS07450 (WP_008804002.1, 239 aa), KPK_RS15105 (WP_008807781.1, 300 aa), KPK_RS16140 (WP_012542209.1, 216 aa), KPK_RS24965 (WP_008807321.1, 291 aa)
- Tgt, Queuine/archaeosine tRNA-ribosyltransferase (COG0343; EC 2.4.2.29): KPK_RS20525 (WP_002890395.1, 375 aa)
- TilS, tRNA(Ile)-lysidine synthase TilS/MesJ or tRNA-C32 2-thiocytidine synthase TtcA (COG0037; EC 6.3.4.19;EC 2.8.1.-): KPK_RS14445 (WP_008805150.1, 311 aa), KPK_RS21490 (WP_012542805.1, 437 aa)
- TmcA, tRNA(Met) C34 N-acetyltransferase TmcA (COG1444; EC 2.3.1.193): KPK_RS06430 (WP_012540913.1, 667 aa)
- Trm4, tRNA-C34 or C48 C5-methylase Trm4/Trm9 (COG0144; EC:2.1.1.229;EC 2.1.1.-): KPK_RS02095 (WP_012540436.1, 431 aa), KPK_RS09325 (WP_012541265.1, 477 aa)
- TrmA, tRNA/tmRNA/rRNA uracil-C5-methylase, TrmA/RlmC/RlmD family (COG2265; EC 2.1.1.35;EC 2.1.1.189;EC 2.1.1.190): KPK_RS04810 (WP_012540727.1, 434 aa), KPK_RS17400 (WP_012542346.1, 375 aa), KPK_RS25770 (WP_012543257.1, 366 aa)
- TrmJ, tRNA-C32,U32 (ribose-2'-O)-methylase TrmJ or a related methyltransferase (COG0565; EC 2.1.1.200): KPK_RS06075 (WP_008803789.1, 244 aa), KPK_RS22550 (WP_008807510.1, 228 aa)
- Dcm, tRNA-C38 C5-methylase DNMT2/TRDMT1 (COG0270; EC 2.1.1.204): KPK_RS08910 (WP_012967658.1, 466 aa), KPK_RS19865 (WP_012542644.1, 390 aa), KPK_RS29015 (WP_012542180.1, 347 aa)
- CmoM, tRNA-U34 5-carboxymethoxyuridine methylase CmoM (COG2227; EC:2.1.1.-): KPK_RS07285 (WP_008803973.1, 242 aa), KPK_RS08080 (WP_012541097.1, 708 aa), KPK_RS11690 (WP_012541569.1, 231 aa), KPK_RS23545 (WP_012543055.1, 545 aa)
- TapT, tRNA-U47 aminocarboxypropyltransferase TapT (COG1187; EC:2.5.1.25): KPK_RS07450 (WP_008804002.1, 239 aa), KPK_RS15105 (WP_008807781.1, 300 aa), KPK_RS16140 (WP_012542209.1, 216 aa), KPK_RS24965 (WP_008807321.1, 291 aa)
- TrmL, tRNA(Leu) C34 or U34 (ribose-2'-O)-methylase TrmL, contains SPOUT domain (COG0219; EC 2.1.1.207): KPK_RS00715 (WP_004205043.1, 157 aa)
- TrmN6, tRNA1(Val) A37 N6-methylase TrmN6 (COG4123; EC 2.1.1.223): KPK_RS05910 (WP_012540852.1, 245 aa)
- TrmO, tRNA (Thr-GGU) A37 N6-methylase (COG1720; EC 2.1.1.-): KPK_RS21450 (WP_008807338.1, 235 aa)
- TrmR, tRNA 5-hydroxyU34 O-methylase TrmR/YrrM (COG4122; EC 2.1.1.-): KPK_RS14215 (WP_012541922.1, 219 aa)
- Trm14, tRNA-G6 N2-methylase Trm14 (COG0116; EC 2.1.1.256): KPK_RS17005 (WP_008805884.1, 701 aa)
- TruA, tRNA-U38,U39,U40 pseudouridine synthase TruA (COG0101; EC 5.4.99.12): KPK_RS06955 (WP_008803925.1, 270 aa)
- TruB, tRNA-U55 pseudouridine synthase TruB (COG0130; EC 5.4.99.25): KPK_RS02680 (WP_008806628.1, 314 aa)
- TruD, tRNA(Glu) U13 pseudouridine synthase TruD (COG0585; EC 5.4.99.27): KPK_RS04910 (WP_012540736.1, 349 aa)
Not found in this genome: Bud32 (COG3642), Pcc1 (COG2892), Trm11 (COG1041), TrmD (COG0336), CCA1 (COG1746), Cgi121 (COG1617), Gcd14 (COG2519), Pus10 (COG1258), SEN2 (COG1676), Tan1 (COG1818), Thg1 (COG4021), TiaS (COG1571), TmcAL (COG1323), Trl1 (COG5324), Trm5 (COG2520), Trm7 (COG0293), TrmFO (COG1206), CmoB (COG0500), TrmK (COG2384), TrmY (COG1901), Trm1 (COG1867), Trm10 (COG2419), Tyw1 (COG0731), Tyw3 (COG1590),  (COG2117)
